MapMan bin: RNA processing > RNA modification > pseudouridylation > dual-specificity tRNA/rRNA pseudouridine synthase (RluA)
Species: Populus trichocarpa
Database: MapMan bin assignment (PLAZA 5.0)
Identifier: 16.5.3.4
Parent bin: RNA processing > RNA modification > pseudouridylation

Genes assigned to this bin (6):
LOC7454741, LOC7457877, LOC7496900, LOC7457559, LOC18098356, LOC18104013
